A KEGG organism pathway
Organism: Spodoptera litura (tobacco cutworm) (Eukaryotes > Animals > Insects > Lepidoptera)
The steps and any description are KEGG's general ones. This genome's genes are matched to them by orthology.

Reactions:
- Hydrogen selenide => Selenophosphoric acid. ATP + Hydrogen selenide + H2O <=> AMP + Selenophosphoric acid + Orthophosphate (R03595, EC 2.7.9.3). Catalysed by selenide, water dikinase: Sps1 (111364418).
- Selenate => Adenylyl selenate. ATP + Selenate <=> Diphosphate + Adenylyl selenate (R04929, EC 2.7.7.4). Catalysed by 3'-phosphoadenosine 5'-phosphosulfate synthase: Papss (111349282).
- Se-Methyl-L-selenocysteine => Methaneselenol. Se-Methyl-L-selenocysteine + H2O <=> Pyruvate + Ammonia + Methaneselenol (R09366, EC 4.4.1.1, 4.4.1.13). Catalysed by kynurenine---oxoglutarate transaminase / cysteine-S-conjugate beta-lyase / glutamine---phenylpyruvate transaminase: Kyat (111352778); cystathionine gamma-lyase: Cth (111352844), 111353308, 111353483.
- Se-Methyl-L-selenocysteine => Methylselenopyruvate. Se-Methyl-L-selenocysteine + 4-Methylthio-2-oxobutanoic acid <=> Methylselenopyruvate + L-Methionine (R09373, EC 2.6.1.-). Catalysed by kynurenine---oxoglutarate transaminase / cysteine-S-conjugate beta-lyase / glutamine---phenylpyruvate transaminase: Kyat.
- L-Selenocystathionine => Selenohomocysteine. L-Selenocystathionine + H2O <=> Selenohomocysteine + Ammonia + Pyruvate (R04941, EC 4.4.1.13). Catalysed by kynurenine---oxoglutarate transaminase / cysteine-S-conjugate beta-lyase / glutamine---phenylpyruvate transaminase: Kyat.
- L-Selenomethionine => Methaneselenol. L-Selenomethionine + H2O <=> Methaneselenol + Ammonia + 2-Oxobutanoate (R04770, EC 4.4.1.1). Catalysed by cystathionine gamma-lyase: Cth, 111353308, 111353483.
- L-Selenomethionine => Selenomethionyl-tRNA(Met). ATP + L-Selenomethionine + tRNA(Met) <=> AMP + Diphosphate + Selenomethionyl-tRNA(Met) (R04773, EC 6.1.1.10). Catalysed by methionyl-tRNA synthetase: MetRS (111349975), MetRS-m (111357290).
- Selenite => Hydrogen selenide. Hydrogen selenide + 3 NADP+ + 3 H2O <=> Selenite + 3 NADPH + 5 H+ (R03596, EC 1.8.1.9). Catalysed by thioredoxin reductase (NADPH): Trxr1 (111351978).
- Methylselenic acid => Methaneselenol. 2 NADPH + 2 H+ + Methylselenic acid <=> 2 NADP+ + 2 H2O + Methaneselenol (R09372, EC 1.8.1.9). Catalysed by thioredoxin reductase (NADPH): Trxr1.

Name of this pathway: Selenocompound metabolism - Spodoptera litura (tobacco cutworm)
KEGG pathway sliu00450
Class: Metabolism > Metabolism of other amino acids
